Acetyl-CoA biosynthesis in Microbacterium lushaniae

Class: Metabolic intermediate biosynthesis. Proteins placed by automatic annotation (unreviewed entries).

Sub-pathway: acetyl-CoA from acetate
Step 1 of 2: acetate kinase (EC 2.7.2.1). Genes: ackA (F6J85_13035, A0A5J6L5K5)
  acetate + ATP = acetyl phosphate + ADP [RHEA:11352]
Step 2 of 2: phosphate acetyltransferase (EC 2.3.1.8). Genes: F6J85_13040 (A0A5J6L6A1)
  acetyl-CoA + phosphate = acetyl phosphate + CoA [RHEA:19521]
